EMBL GEMs Methylobacter marinus A45: Citric Acid Cycle
Organism: Methylobacter marinus A45
10 reactions and 16 genes.
The model file names no subsystems; reactions are grouped by the subsystem or pathway that their identifiers have in BiGG, VMH, KEGG or MetaCyc, so a group may be only a fragment of its pathway.

- CoA + S Succinyldihydrolipoamide => Succinyl-CoA + Dihydrolipoamide in the cytosol. Oxoglutarate dehydrogenase (dihydrolipoamide S-succinyltransferase) (EC 2.3.1.61), encoded by WP_020160834.1.
- ATP + CoA + Succinate <=> ADP + Phosphate + Succinyl-CoA in the cytosol. Succinyl-CoA synthetase (ADP-forming) (EC 6.2.1.5), encoded by (WP_020158237.1 and WP_020158238.1) or (WP_020158238.1 and WP_020159616.1) or (WP_020159615.1 and WP_020159616.1).
- Fumarate + H2O <=> L-Malate in the cytosol. Fumarase (EC 4.2.1.2), encoded by WP_020158128.1.
- L-Malate + NAD+ <=> H+ + NADH + Oxaloacetate in the cytosol. Malate dehydrogenase (EC 1.1.1.37), encoded by WP_020161341.1 or WP_027147314.1.
- Acetyl-CoA + H2O + Oxaloacetate => Citrate + CoA + H+ in the cytosol. Citrate synthase (EC 2.3.3.3), encoded by WP_027147290.1 or WP_036251328.1.
- Citrate <=> Isocitrate in the cytosol. Aconitase (EC 4.2.1.3), encoded by WP_020157593.1.
- Cis-Aconitate + H2O <=> Isocitrate in the cytosol. Aconitase (half-reaction B, Isocitrate hydro-lyase) (EC 4.2.1.3), encoded by WP_020157593.1 or WP_020160453.1.
- Isocitrate + NADP+ <=> 2-Oxoglutarate + CO2 + NADPH in the cytosol. Isocitrate dehydrogenase (NADP) (EC 1.1.1.42), encoded by WP_020158391.1.
- 2-Oxoglutarate + CoA + NAD+ => CO2 + NADH + Succinyl-CoA in the cytosol. 2-Oxogluterate dehydrogenase (EC 2.3.1.61), encoded by (WP_020157347.1 and WP_020160834.1 and WP_020160835.1) or (WP_020160833.1 and WP_020160834.1 and WP_020160835.1).
- Citrate <=> Cis-Aconitate + H2O in the cytosol. Aconitase (half-reaction A, Citrate hydro-lyase) (EC 4.2.1.3), encoded by WP_020157593.1 or WP_020160453.1.